Styrene degradation - Pandoraea norimbergensis
KEGG pathway pnr00643
Organism: Pandoraea norimbergensis (Prokaryotes > Bacteria > Betaproteobacteria > Pandoraea)
Projected from a reference pathway through KEGG orthologs, so not all of it need apply to this organism.
Class: Metabolism > Xenobiotics biodegradation and metabolism

Reactions
* Homogentisate => 4-Maleylacetoacetate. Homogentisate + Oxygen <=> 4-Maleylacetoacetate (R02519, EC 1.13.11.5). Catalysed by homogentisate 1,2-dioxygenase: AT302_18630.
* 4-Maleylacetoacetate <=> 4-Fumarylacetoacetate (R03181, EC 5.2.1.2). Catalysed by maleylacetoacetate isomerase: AT302_11605, AT302_10955.
* 4-Fumarylacetoacetate => Fumarate + Acetoacetate. Acetoacetate + Fumarate <=> 4-Fumarylacetoacetate + H2O (R01364, EC 3.7.1.2). Catalysed by fumarylacetoacetase: AT302_18635; fumarylacetoacetate (FAA) hydrolase: AT302_10375.
* Acrylamide => Acrylic acid. Acrylic acid + Ammonia <=> Acrylamide + H2O (R05551, EC 3.5.1.4). Catalysed by amidase: AT302_14410, AT302_20035.
* 2-Phenylacetamide => Phenylacetic acid. 2-Phenylacetamide + H2O <=> Phenylacetic acid + Ammonia (R02540, EC 3.5.1.4). Catalysed by amidase: AT302_14410, AT302_20035.
